Organism: Priestia koreensis. Proteins placed by automatic annotation (unreviewed entries).

Member: tRNA (guanine(46)-N(7))-methyltransferase (EC 2.1.1.33). Genes: trmB (AMD01_07695, A0A0M0L803)
  guanosine(46) in tRNA + S-adenosyl-L-methionine = N(7)-methylguanosine(46) in tRNA + S-adenosyl-L-homocysteine [RHEA:42708]

Pathway: N(7)-methylguanine-tRNA biosynthesis (trna modification) in Priestia koreensis.
